# Vesicle trafficking > endocytic trafficking > ESCRT-mediated sorting > ESCRT-I complex > component VPS28

Organism: Brassica rapa
Source: MapMan bin assignment (PLAZA 5.0)

Genes assigned to this bin (3):
- BraA01t01230Z
- BraA08t33491Z
- BraA09t38152Z

Identifier: 22.4.1.1.2
Parent bin: Vesicle trafficking > endocytic trafficking > ESCRT-mediated sorting > ESCRT-I complex
